Organism: Methanosalsum zhilinae DSM 4017. Proteins placed by automatic annotation (unreviewed entries).

Sub-pathway: GMP from XMP (L-Gln route)
Step 1 of 1: GMP synthase (glutamine-hydrolyzing) (EC 6.3.5.2). Genes: guaAA (Mzhil_0270, F7XL71), guaAB (Mzhil_0314, F7XP00)
  XMP + L-glutamine + ATP + H2O = GMP + L-glutamate + AMP + diphosphate + 2 H(+) [RHEA:11680]

Pathway: GMP biosynthesis (purine metabolism) in Methanosalsum zhilinae DSM 4017.
